A KEGG organism pathway
Organism: Microbacterium aurugineum (Prokaryotes > Bacteria > Actinomycetota > Microbacterium)
Genes are placed on KEGG's reference pathway by orthology. The organism may not use every step.

Genes
KV397_05450: Ku protein [K10979]
ligD (KV397_05445): (GenBank) non-homologous end-joining DNA ligase [K01971; EC 6.5.1.1]

This pathway is Non-homologous end-joining - Microbacterium aurugineum.
KEGG pathway maug03450
Class: Genetic Information Processing > Replication and repair

Nonhomologous end joining (NHEJ) eliminates DNA double-strand breaks (DSBs) by direct ligation. NHEJ involves binding of the KU heterodimer to double-stranded DNA ends, recruitment of DNA-PKcs (MRX complex in yeast), processing of ends, and recruitment of the DNA ligase IV (LIG4)-XRCC4 complex, which brings about ligation. A recent study shows that bacteria accomplish NHEJ using just two proteins (Ku and DNA ligase), whereas eukaryotes require many factors. NHEJ repairs DSBs at all stages of the cell cycle, bringing about the ligation of two DNA DSBs without the need for sequence homology, and so is error-prone.
